L-ornithine biosynthesis II

Organism: Cicer arietinum ICC4958
Source: Carietinum_icc4958Cyc enzyme list, placed on PMN pathways by enzyme name (computationally predicted pathway/genome database)

Identifier: ARGININE-SYN4-PWY
Pathway class: L-Ornithine Biosynthesis
Evidence in the reference record: computational

Summary (from the reference record of this pathway):
General Background L-ornithine is an amino acid, but it is not a component of proteins nor is it coded for by DNA. In mammals, it plays a role in the urea cycle for the disposal of ammonia where it is synthesized from L-arginine by arginase 1. It is also a precursor of L-arginine synthesis in the urea cycle and nitric oxide biosynthesis II (mammals). The initial steps of ornithine biosynthesis in lower organisms proceeds either via N acetylated intermediates or the use of a dedicated carrier protein to protect the intermediates. This is presumed to prevent the spontaneous cyclization of glutamate derivatives, which leads to proline biosynthesis [PMID 12633501]. Indeed in mammals, L-glutamate-5-semialdehyde can spontaneously cyclize to (S)-1-pyrroline-5-carboxylate, an intermediate in L-proline biosynthesis I. In lower organisms that lack the nitric oxide biosynthesis II (mammals) and urea cycle, ornithine participates in the de novo biosynthesis of L-arginine. About this Pathway This pathway describes the de novo biosynthesis of L-ornithine from 2-oxoglutarate which occurs in the mitochondria. L-glutamate is formed from 2-oxoglutarate within the mitochondrial matrix by the mitochondrial glutamate dehydrogenases [PMID 8207021]. L-glutamate is then converted to L-glutamate-5-semialdehyde by mitochondrial δ-1-pyrroline-5-carboxylate synthase [PMID 8761662]. The conversion of L-glutamate-5-semialdehyde to L-ornithine occurs within the mitochondrial lumen by ornithine aminotransferase [PMID 2507357]. At this point, L-ornithine can enter either nitric oxide biosynthesis II (mammals) or urea cycle to synthesize L-arginine.

Steps:
1. NAD(P)H + 2-oxoglutarate + ammonium + H+ <=> NAD(P)+ + H2O + L-glutamate (EC 1.4.1.3; GLUTAMATE-DEHYDROGENASE-NADP+-RXN)
   enzyme: glutamate dehydrogenase, encoded by Ca_19252, Ca_06883, Ca_01652, Ca_20899, Ca_20956, Ca_22650
2. L-glutamate + ATP => γ-L-glutamyl 5-phosphate + ADP (EC 2.7.2.11; GLUTKIN-RXN)
   enzyme: glutamate 5-kinase, encoded by Ca_05526, Ca_05527, Ca_06005, Ca_15321, Ca_15325, Ca_16326, Ca_08802, Ca_30083, Ca_18185, Ca_11419, Ca_18513
3. γ-L-glutamyl 5-phosphate + NADPH + H+ => L-glutamate 5-semialdehyde + phosphate + NADP+ (EC 1.2.1.41; GLUTSEMIALDEHYDROG-RXN)
   enzyme: glutamate-5-semialdehyde dehydrogenase, encoded by Ca_05526, Ca_05527, Ca_06005, Ca_15321, Ca_15325, Ca_16326, Ca_08802, Ca_30083, Ca_18185, Ca_11419, Ca_18513, Ca_18656
4. L-glutamate + L-glutamate 5-semialdehyde => L-ornithine + 2-oxoglutarate (EC 2.6.1.13; ORNITHINE-GLU-AMINOTRANSFERASE-RXN)
   enzyme: ornithine aminotransferase, encoded by Ca_16118

Genes (19): Ca_19252, Ca_06883, Ca_01652, Ca_20899, Ca_20956, Ca_22650, Ca_05526, Ca_05527, Ca_06005, Ca_15321, Ca_15325, Ca_16326, Ca_08802, Ca_30083, Ca_18185, Ca_11419, Ca_18513, Ca_18656, Ca_16118
